EMBL GEMs Desulfovibrio alaskensis G20: Threonine and Lysine Metabolism
Organism: Desulfovibrio alaskensis G20
13 reactions and 14 genes.
The model file names no subsystems; reactions are grouped by the subsystem or pathway that their identifiers have in BiGG, VMH, KEGG or MetaCyc, so a group may be only a fragment of its pathway.

reaction | equation | compartment | EC | gene rule | PMID
Aspartate kinase | L-Aspartate + ATP <=> 4-Phospho-L-aspartate + ADP | cytosol | 2.7.2.4 | WP_011367950.1 | -
Aspartate-semialdehyde dehydrogenase | L-Aspartate 4-semialdehyde + NADP+ + Phosphate <=> 4-Phospho-L-aspartate + H+ + NADPH | cytosol | 1.2.1.11 | WP_011366403.1 | -
L-allo-threonine dehydrogenase | L-Allo-threonine + NADP+ <=> L-2-Amino-3-oxobutanoate + H+ + NADPH | cytosol | 1.1.1.381 | WP_011367765.1 | -
Homoserine dehydrogenase (NADPH) | L-Homoserine + NADP+ <=> L-Aspartate 4-semialdehyde + H+ + NADPH | cytosol | 1.1.1.3 | WP_011368552.1 | -
Dihydrodipicolinate synthase | L-Aspartate 4-semialdehyde + Pyruvate => 2,3-Dihydrodipicolinate + H+ + 2 H2O | cytosol | - | WP_011367724.1 | -
Dihydrodipicolinate reductase (NADPH) | 2,3-Dihydrodipicolinate + H+ + NADPH => NADP+ + 2,3,4,5-Tetrahydrodipicolinate | cytosol | 1.3.1.26 | WP_011367993.1 | -
Tetrahydrodipicolinate succinylase | H2O + Succinyl-CoA + 2,3,4,5-Tetrahydrodipicolinate => CoA + N-Succinyl-2-L-amino-6-oxoheptanedioate | cytosol | 2.3.1.117 | WP_011369351.1 | -
Succinyldiaminopimelate transaminase | 2-Oxoglutarate + N-Succinyl-LL-2,6-diaminoheptanedioate <=> L-Glutamate + N-Succinyl-2-L-amino-6-oxoheptanedioate | cytosol | 2.6.1.17 | WP_011366551.1 or WP_011367877.1 | -
Homoserine kinase | ATP + L-Homoserine => ADP + H+ + O-Phospho-L-homoserine | cytosol | 2.7.1.39 | - | -
Threonine synthase | H2O + O-Phospho-L-homoserine => Phosphate + L-Threonine | cytosol | 4.2.3.1 | WP_011366331.1 | -
Succinyl-diaminopimelate desuccinylase | H2O + N-Succinyl-LL-2,6-diaminoheptanedioate => LL-2,6-Diaminoheptanedioate + Succinate | cytosol | 3.5.1.18 | WP_011367735.1 | -
Diaminopimelate epimerase | LL-2,6-Diaminoheptanedioate <=> Meso-2,6-Diaminoheptanedioate | cytosol | 5.1.1.7 | WP_011367725.1 | -
Diaminopimelate decarboxylase | Meso-2,6-Diaminoheptanedioate + H+ => CO2 + L-Lysine | cytosol | 4.1.1.20 | WP_011367885.1 or WP_011368494.1 | -

Genes: WP_011366403.1, WP_011367950.1, WP_011367765.1, WP_011367885.1, WP_011368494.1, WP_011367725.1, WP_011367993.1, WP_011367724.1, WP_011368552.1, WP_011367735.1, WP_011366551.1, WP_011367877.1, WP_011369351.1, WP_011366331.1